# Oxidative phosphorylation - Candidatus Uabimicrobium amorphum
KEGG pathway uam00190
Organism: Candidatus Uabimicrobium amorphum (Prokaryotes > Bacteria > Planctomycetota > Uabimicrobium)
Genes are placed on KEGG's reference pathway by orthology. The organism may not use every step.
Class: Metabolism > Energy metabolism

Reactions
- Succinate + Quinone => Fumarate + Hydroquinone. Quinone + Succinate <=> Hydroquinone + Fumarate (R02164, EC 1.3.5.1). Catalysed by succinate dehydrogenase flavoprotein subunit: UABAM_02131; succinate dehydrogenase iron-sulfur subunit: UABAM_02130; succinate dehydrogenase cytochrome b subunit: UABAM_02132.

Other genes on the map
- UABAM_01166: protoheme IX farnesyltransferase [K02257; EC 2.5.1.141]
- UABAM_05404: cytochrome-c oxidase [K02277; EC 7.1.1.9]
- UABAM_05405: cytochrome oxidase subunit III [K02276; EC 7.1.1.9]
- UABAM_05406: cytochrome c oxidase subunit 1 [K02274; EC 7.1.1.9]
- UABAM_05402: cytochrome c oxidase subunit 2 [K02275; EC 7.1.1.9]
- UABAM_05403: cytochrome c oxidase subunit 2 [K02275; EC 7.1.1.9]
- UABAM_03555: bifunctional cbb3-type cytochrome C oxidase subunit I/II [K15862; EC 7.1.1.9]
- UABAM_03553: cytochrome c oxidase subunit III [K00406]
- UABAM_04103: cytochrome ubiquinol oxidase subunit I [K00425; EC 7.1.1.7]
- UABAM_04104: cytochrome D ubiquinol oxidase subunit II [K00426; EC 7.1.1.7]
- UABAM_00612: ATP synthase subunit alpha 2 [K02111; EC 7.1.2.2, 7.2.2.1]
- UABAM_04216: ATP synthase subunit alpha 1 [K02111; EC 7.1.2.2, 7.2.2.1]
- UABAM_00614: ATP synthase subunit beta [K02112; EC 7.1.2.2, 7.2.2.1]
- UABAM_04209: ATP synthase subunit beta [K02112; EC 7.1.2.2, 7.2.2.1]
- UABAM_00613: ATP synthase gamma chain [K02115]
- UABAM_04217: ATP synthase subunit gamma [K02115]
- UABAM_00611: ATP synthase subunit delta [K02113]
- UABAM_00615: ATP synthase epsilon chain [K02114]
- UABAM_04210: F0F1 ATP synthase subunit epsilon [K02114]
- UABAM_00608: ATP synthase subunit a 2 [K02108]
- UABAM_04213: ATP synthase subunit a [K02108]
- UABAM_00610: ATP synthase subunit b [K02109]
- UABAM_04215: ATP synthase subunit b 1 [K02109]
- UABAM_00609: ATP synthase subunit c [K02110]
- UABAM_04214: ATP synthase subunit c [K02110]
- UABAM_03718: V-type ATP synthase alpha chain [K02117; EC 7.1.2.2, 7.2.2.1]
- UABAM_03719: V-type ATP synthase beta chain [K02118]
- UABAM_03720: V-type ATP synthase subunit D [K02120]
- UABAM_03716: hypothetical protein [K02121]
- UABAM_03721: V-type ATP synthase subunit I [K02123]
- UABAM_03722: V-type ATP synthase subunit K [K02124]
- UABAM_04326: inorganic pyrophosphatase [K01507; EC 3.6.1.1]

Modules complete in this genome
- Cytochrome c oxidase, prokaryotes (M00155)
- F-type ATPase, prokaryotes and chloroplasts (M00157)
